Organism: Pontiella desulfatans. Proteins placed by automatic annotation (unreviewed entries).

Sub-pathway: AMP from ADP
Step 1 of 1: adenylate kinase (EC 2.7.4.3). Genes: adk (PDESU_04368, A0A6C2U7C6)
  AMP + ATP = 2 ADP [RHEA:12973]

Sub-pathway: AMP from adenine
Step 1 of 1: adenine phosphoribosyltransferase (EC 2.4.2.7). Genes: apt (PDESU_03278, A0A6C2U427)
  AMP + diphosphate = 5-phospho-alpha-D-ribose 1-diphosphate + adenine [RHEA:16609]

Pathway: AMP biosynthesis via salvage pathway (purine metabolism) in Pontiella desulfatans.
